Organism: Methylocystis heyeri. Proteins placed by automatic annotation (unreviewed entries).

Other members. Genes: efp (H2LOC_002385, A0A6B8KDJ9)

Pathway: polypeptide chain elongation (protein biosynthesis) in Methylocystis heyeri.
